CTP biosynthesis via de novo pathway in Megasphaera micronuciformis F0359

Class: Pyrimidine metabolism. Proteins placed by automatic annotation (unreviewed entries).

Sub-pathway: UDP from UMP (UMPK route)
Step 1 of 1: UMP kinase (EC 2.7.4.22). Genes: pyrH (HMPREF9429_01335, E2ZCG3)
  UMP + ATP = UDP + ADP [RHEA:24400]

Sub-pathway: CTP from UDP
Step 2 of 2: CTP synthase (glutamine hydrolyzing) (EC 6.3.4.2). Genes: pyrG (HMPREF9429_00892, E2ZBR0)
  UTP + L-glutamine + ATP + H2O = CTP + L-glutamate + ADP + phosphate + 2 H(+) [RHEA:26426]
  UTP + NH4(+) + ATP = CTP + ADP + phosphate + 2 H(+) [RHEA:16597]
  L-glutamine + H2O = L-glutamate + NH4(+) [RHEA:15889]
